Pentose and glucuronate interconversion in Cryptosporangium aurantiacum

Class: Carbohydrate metabolism. Proteins placed by automatic annotation (unreviewed entries).

Member: glucuronate isomerase (EC 5.3.1.12). Genes: SAMN05443668_103196 (A0A1M7PCE6), SAMN05443668_13341 (A0A1M7RPA9)
  D-glucuronate = D-fructuronate [RHEA:13049]
